Na+-translocating Fd:NADH oxidoreductase in Mixta gaviniae DSM 22758

Genome GCF_002953195.1 (Gammaproteobacteria); 5 of 6 orthologous groups present.

- RnfA, Na+-translocating ferredoxin:NAD+ oxidoreductase RNF, RnfA subunit (COG4657; EC 7.2.1.2): C2E15_RS10030 (WP_104957234.1, 193 aa)
  2 reduced [2Fe-2S]-[ferredoxin] + Na(+)(in) + NAD(+) + H(+) = 2 oxidized [2Fe-2S]-[ferredoxin] + Na(+)(out) + NADH
- RnfB, Na+-translocating ferredoxin:NAD+ oxidoreductase RNF, RnfB subunit (COG2878; EC 7.2.1.2): C2E15_RS10025 (WP_104957233.1, 192 aa)
  2 reduced [2Fe-2S]-[ferredoxin] + Na(+)(in) + NAD(+) + H(+) = 2 oxidized [2Fe-2S]-[ferredoxin] + Na(+)(out) + NADH
- RnfC, Na+-translocating ferredoxin:NAD+ oxidoreductase  RNF, RnfC subunit (COG4656; EC 7.2.1.2): C2E15_RS10020 (WP_104957232.1, 938 aa)
  2 reduced [2Fe-2S]-[ferredoxin] + Na(+)(in) + NAD(+) + H(+) = 2 oxidized [2Fe-2S]-[ferredoxin] + Na(+)(out) + NADH
- RnfE, Na+-translocating ferredoxin:NAD+ oxidoreductase  RNF, RnfE subunit (COG4660; EC 7.2.1.2): C2E15_RS10005 (WP_038626262.1, 231 aa)
  2 reduced [2Fe-2S]-[ferredoxin] + Na(+)(in) + NAD(+) + H(+) = 2 oxidized [2Fe-2S]-[ferredoxin] + Na(+)(out) + NADH
- RnfG, Na+-translocating ferredoxin:NAD+ oxidoreductase RNF, RnfG subunit (COG4659; EC 7.2.1.2): C2E15_RS10010 (WP_104957231.1, 210 aa)
  2 reduced [2Fe-2S]-[ferredoxin] + Na(+)(in) + NAD(+) + H(+) = 2 oxidized [2Fe-2S]-[ferredoxin] + Na(+)(out) + NADH
Not found in this genome: RnfD (COG4658)
